Organism: Oryza sativa ssp. indica
Source: MapMan bin assignment (PLAZA 5.0)

Genes assigned to this bin (4):
OsR498G0713721600.01 OsR498G0305188900.01 OsR498G0307243400.01 OsR498G1119857600.01

MapMan bin: Lipid metabolism > phytosterol biosynthesis > plant sterol pathway > sterol C-24 methyltransferase
Identifier: 5.5.1.1
Parent bin: Lipid metabolism > phytosterol biosynthesis > plant sterol pathway
